A KEGG organism pathway
Organism: Bemisia tabaci (sweet potato whitefly) (Eukaryotes > Animals > Insects > other Insecta)
The steps and any description are KEGG's general ones. This genome's genes are matched to them by orthology.

## Genes
109032347: fasciclin-2-like [K06491]
109035519: fasciclin-2-like [K06491]
Npc1a (109034378): Niemann-Pick C1 protein [K12385]

This pathway is Virion - Ebolavirus, Lyssavirus and Morbillivirus - Bemisia tabaci (sweet potato whitefly).
KEGG pathway btab03265
Class: Genetic Information Processing > Information processing in viruses
